Glycogen biosynthesis in Streptomyces bungoensis

Class: Glycan biosynthesis. Proteins placed by automatic annotation (unreviewed entries).

Member: glucose-1-phosphate adenylyltransferase (EC 2.7.7.27). Genes: glgC (AQJ66_22340, A0A117RC17)
  alpha-D-glucose 1-phosphate + ATP + H(+) = ADP-alpha-D-glucose + diphosphate [RHEA:12120]
Member: maltokinase (EC 2.7.1.175). Genes: AQJ66_26345 (A0A117RAL6), AQJ66_04275 (A0A124I5D0)
  D-maltose + ATP = alpha-maltose 1-phosphate + ADP + H(+) [RHEA:31915]
Other members. Genes: glgB (AQJ66_26350, A0A124I2F9), glgB (AQJ66_04280, A0A124I5C8)
